One subsystem of EMBL GEMs Bacillus halmapalus DSM 8723, a genome-scale metabolic model of Bacillus halmapalus DSM 8723: 25 reactions and 24 genes.
The model file names no subsystems; reactions are grouped by the subsystem or pathway that their identifiers have in BiGG, VMH, KEGG or MetaCyc, so a group may be only a fragment of its pathway.

1. Acetylornithine deacetylase, EC 3.5.1.14, 3.5.1.16
   N2-Acetyl-L-ornithine + H2O → Acetate + L Ornithine  (cytosol)
   Genes: WP_078380058.1

2. N6 acetyl LL 2 6 diaminoheptanedioate amidohydrolase
   H2O + N6 Acetyl LL 2 6 diaminopimelate ⇌ LL-2,6-Diaminoheptanedioate + Acetate  (cytosol)
   Genes: WP_078381074.1

3. Ornithine carbamoyltransferase, EC 2.1.3.3
   Carbamoyl phosphate + L Ornithine ⇌ L-Citrulline + H+ + Phosphate  (cytosol)
   Genes: WP_078380405.1

4. Ornithine transaminase, EC 2.6.1.13
   2-Oxoglutarate + L Ornithine → L-Glutamate + L-Glutamate 5-semialdehyde  (cytosol)
   Genes: WP_078381478.1

5. Acetyl L L diaminopimelate aminotransferase
   L-Glutamate + N Acetyl L 2 amino 6 oxopimelate → 2-Oxoglutarate + N6 Acetyl LL 2 6 diaminopimelate  (cytosol)
   Genes: WP_078381231.1

6. Histidinol phosphate transaminase, EC 2.6.1.9
   L-Glutamate + 3-(Imidazol-4-yl)-2-oxopropyl phosphate → 2-Oxoglutarate + H+ + L-Histidinol phosphate  (cytosol)
   Genes: WP_078378949.1 or WP_078380186.1

7. Ornithine transacetylase, EC 2.3.1.35
   N2-Acetyl-L-ornithine + L-Glutamate ⇌ N-Acetyl-L-glutamate + L Ornithine  (cytosol)
   Genes: WP_078380401.1

8. Tetrahydrodipicolinate acetyltransferase, EC 2.3.1.-, 2.3.1.89
   Acetyl-CoA + H2O + 2,3,4,5-Tetrahydrodipicolinate → CoA + N Acetyl L 2 amino 6 oxopimelate  (cytosol)
   Genes: WP_078381075.1

9. Arginase, EC 3.5.3.1
   L-Arginine + H2O → Urea + L Ornithine  (cytosol)
   Genes: WP_078382519.1

10. Dihydroxy acid dehydratase  2 3 dihydroxy 3 methylpentanoate
   (R)-2,3-Dihydroxy-3-methylpentanoate → H2O + R 2 Oxo 3 methylpentanoate  (cytosol)
   Genes: WP_078381154.1

11. Isoleucine dehydrogenase, EC 1.4.1.20, 1.4.1.9
   H2O + L-Isoleucine + NAD+ ⇌ H+ + NADH + Ammonium + R 2 Oxo 3 methylpentanoate  (cytosol)
   Genes: WP_078379801.1

12. 2 3 diketo 5 methylthiopentyl 1 phosphate enolase, EC 3.1.3.77, 5.3.2.5
   2,3-diketo-5-methylthio-1-phosphopentane ⇌ H+ + 2 hydroxy 3 keto 5 methylthiopentenyl 1 phosphate  (cytosol)
   Genes: WP_078381303.1

13. 2 hydroxy 3 keto 5 methylthiopentenyl 1 phosphate phophatase
   H2O + 2 hydroxy 3 keto 5 methylthiopentenyl 1 phosphate → H+ + Phosphate + 1 2 dihydroxy 3 keto 5 methylthiopentene  (cytosol)
   Genes: WP_078381302.1

14. 3 hydroxyisobutyrate dehydrogenase
   NAD+ + 3-Hydroxy-2-methylpropanoate → H+ + NADH + 2R 2 Methyl 3 oxopropanoate  (cytosol)

15. Imidazole glycerol 3 phosphate synthase, EC 2.4.2.-, 4.1.3.-, 4.3.2.
   L-Glutamine + 5-[(5-phospho-1-deoxyribulos-1-ylamino)methylideneamino]-1-(5-phosphoribosyl)imidazole-4-carboxamide → 5-Amino-1-(5-Phospho-D-ribosyl)imidazole-4-carboxamide + D-erythro-1-(Imidazol-4-yl)glycerol 3-phosphate + L-Glutamate + 2 H+  (cytosol)
   Genes: WP_078378951.1

16. Imidazoleglycerol phosphate dehydratase, EC 4.2.1.19
   D-erythro-1-(Imidazol-4-yl)glycerol 3-phosphate + H+ → H2O + 3-(Imidazol-4-yl)-2-oxopropyl phosphate  (cytosol)
   Genes: WP_078378948.1

17. Imidazolonepropionase, EC 3.5.2, 3.5.2.7
   H2O + 4-Imidazolone-5-propanoate → N-Formimidoyl-L-glutamate  (cytosol)
   Genes: WP_078381238.1

18. Formimidoylglutamase, EC 3.5.3.8
   H2O + N-Formimidoyl-L-glutamate → L-Glutamate + Formamide  (cytosol)
   Genes: WP_078381237.1

19. Methylmalonate semialdehyde dehydrogenase  acylating
   CoA + NAD+ + S Methylmalonate semialdehyde → CO2 + NADH + Propanoyl-CoA  (cytosol)
   Genes: WP_078378738.1

20. Phosphoribosyl AMP cyclohydrolase, EC 3.5.4.19
   H+ + H2O + 1-(5-Phosphoribosyl)-AMP → 1-(5-Phosphoribosyl)-5-[(5-phosphoribosylamino)methylideneamino]imidazole-4-carboxamide  (cytosol)
   Genes: WP_078378952.1

21. O succinylhomoserine lyase  methanethiol, EC 4.2.99.9
   O-Succinyl-L-homoserine + Methanethiol → H+ + L-Methionine + Succinate  (cytosol)
   Genes: WP_078382424.1

22. L methionine S oxide reductase  H2O2
   Hydrogen peroxide + L-Methionine → H2O + L Methionine S oxide  (cytosol)
   Genes: WP_078380307.1

23. L methionine S oxide reductase  trdrd, EC 1.8.4.13, 1.8.4.14
   Reduced thioredoxin + L Methionine S oxide → H2O + L-Methionine + Oxidized thioredoxin  (cytosol)
   Genes: WP_078380307.1

24. Tryptophanase  L cysteine, EC 4.4.1.1, 4.4.1.28, 4.4.1.8
   L-Cysteine + H2O → H+ + Hydrogen sulfide + Ammonium + Pyruvate  (cytosol)
   Genes: WP_078379608.1

25. 2 keto 4 methylthiobutyrate transamination
   L-Aspartate + 2-keto-4-methylthiobutyrate → L-Methionine + Oxaloacetate  (cytosol)
   Genes: WP_078381304.1

Subsystem: Amino acids and related molecules